Lipid metabolism > lipid degradation > fatty acid degradation > alpha-oxidation
Secale cereale, MapMan bin assignment (PLAZA 5.0)

Identifier: 5.7.3.4
Parent bin: Lipid metabolism > lipid degradation > fatty acid degradation
Child terms with annotated genes: Lipid metabolism > lipid degradation > fatty acid degradation > alpha-oxidation > alpha dioxygenase (1)

Lipid metabolism > lipid degradation > fatty acid degradation > alpha-oxidation > alpha dioxygenase (1):
GWHGASIY023077
